Organism: Vagococcus zengguangii. Proteins placed by automatic annotation (unreviewed entries).

Sub-pathway: CO(2) and NH(3) from carbamoyl phosphate
Step 1 of 1: carbamate kinase (EC 2.7.2.2). Genes: arcC (FA707_07800, A0A4D7CRR8)
  hydrogencarbonate + NH4(+) + ATP = carbamoyl phosphate + ADP + H2O + H(+) [RHEA:10152]

Pathway: carbamoyl phosphate degradation (metabolic intermediate metabolism) in Vagococcus zengguangii.
